Organism: Secale cereale
Source: MapMan bin assignment (PLAZA 5.0)

SRP (signal recognition particle) complex (11):
GWHGASIY004257, GWHGASIY004258, GWHGASIY004296, GWHGASIY004297, GWHGASIY010707, GWHGASIY014822, GWHGASIY017030, GWHGASIY020672, GWHGASIY025324, GWHGASIY039828, GWHGASIY043209

SRP (signal recognition particle) receptor complex (7):
GWHGASIY020088 GWHGASIY022871 GWHGASIY030305 GWHGASIY022872 GWHGASIY030921 GWHGASIY020804 GWHGASIY030219

Sec61 subcomplex (13):
GWHGASIY005222, GWHGASIY015002, GWHGASIY019467, GWHGASIY024078, GWHGASIY024079, GWHGASIY024080, GWHGASIY025577, GWHGASIY025945, GWHGASIY032818, GWHGASIY034851, GWHGASIY038142, GWHGASIY039522, GWHGASIY041363

Accessory component Sec62 (1):
GWHGASIY031867

Accessory component Sec63 (1):
GWHGASIY008550

Accessory component TPR7 (3):
GWHGASIY008093, GWHGASIY040134, GWHGASIY040133

MapMan bin: Protein translocation > endoplasmic reticulum > co-translational insertion system
Identifier: 23.3.1
Parent bin: Protein translocation > endoplasmic reticulum
Child terms with annotated genes: Protein translocation > endoplasmic reticulum > co-translational insertion system > SRP (signal recognition particle) complex (11); Protein translocation > endoplasmic reticulum > co-translational insertion system > SRP (signal recognition particle) receptor complex (7); Protein translocation > endoplasmic reticulum > co-translational insertion system > Sec61 subcomplex (13); Protein translocation > endoplasmic reticulum > co-translational insertion system > accessory component Sec62 (1); Protein translocation > endoplasmic reticulum > co-translational insertion system > accessory component Sec63 (1); Protein translocation > endoplasmic reticulum > co-translational insertion system > accessory component TPR7 (3)
